RNA biosynthesis > transcriptional regulation > transcriptional repression > LEUNIG-SEUSS repressor complex
Sorghum bicolor, MapMan bin assignment (PLAZA 5.0)

Identifier: 15.5.51.6
Parent bin: RNA biosynthesis > transcriptional regulation > transcriptional repression
Child terms with annotated genes: RNA biosynthesis > transcriptional regulation > transcriptional repression > LEUNIG-SEUSS repressor complex > component LUG/LUH (5); RNA biosynthesis > transcriptional regulation > transcriptional repression > LEUNIG-SEUSS repressor complex > adapter component SEU/SLK (4)

RNA biosynthesis > transcriptional regulation > transcriptional repression > LEUNIG-SEUSS repressor complex > component LUG/LUH (5):
- LOC8084696 (transcriptional corepressor LEUNIG_HOMOLOG)
- LOC8082520 (transcriptional corepressor LEUNIG)
- LOC8056531 (transcriptional corepressor LEUNIG)
- LOC8082230 (transcriptional corepressor LEUNIG)
- LOC110431639 (transcriptional corepressor LEUNIG_HOMOLOG-like)

RNA biosynthesis > transcriptional regulation > transcriptional repression > LEUNIG-SEUSS repressor complex > adapter component SEU/SLK (4):
LOC110431238, LOC8057110, LOC8081171, LOC8082774
